Lipid metabolism > glycerolipid biosynthesis > phosphatidylethanolamine > mitochondrial phosphatidylserine decarboxylation pathway > phosphatidylserine decarboxylase
Brachypodium distachyon, MapMan bin assignment (PLAZA 5.0)

Identifier: 5.2.4.3.3
Parent bin: Lipid metabolism > glycerolipid biosynthesis > phosphatidylethanolamine > mitochondrial phosphatidylserine decarboxylation pathway

Genes assigned to this bin (1):
- LOC100843712 (phosphatidylserine decarboxylase proenzyme 1, mitochondrial)
